KBase model GCF_001185205.1, a genome-scale metabolic model of Devosia sp. H5989: subsystems with one or two reactions
The model file names no subsystems; reactions are grouped by the subsystem or pathway that their identifiers have in BiGG, VMH, KEGG or MetaCyc, so a group may be only a fragment of its pathway.

Cysteine Metabolism
- H2O + ATP + GTP + Sulfate <=> Phosphate + PPi + GDP + H+ + APS in the cytosol. Sulfate adenyltransferase, encoded by XM25_RS07565 and XM25_RS07570.
- H2S2O3 + O-Acetyl-L-serine + trdrd => Acetate + H+ + Sulfite + L-Cysteine + trdox in the cytosol. O3-acetyl-L-serine:thiosulfate 2-amino-2-carboxyethyltransferase (reducing, L-cysteine-forming) (EC 2.5.1.47, 2.5.1.49), encoded by XM25_RS07580.

glycerol-3-phosphate to cytochrome bo oxidase electron transfer
- Glycerol-3-phosphate + Ubiquinone-8 => Glycerone-phosphate + Ubiquinol-8 in the cytosol. sn-glycerol 3-phosphate:ubiquinone-8 oxidoreductase (EC 1.1.5.3, 1.1.99.5), encoded by XM25_RS00385.
- Glycerol-3-phosphate + 2-Demethylmenaquinone 8 => Glycerone-phosphate + 2-Demethylmenaquinol 8 in the cytosol. anaerobic glycerol-3-phosphate dehydrogenase (EC 1.1.5.3, 1.1.99.5), encoded by XM25_RS00385.

Alternate Carbon Metabolism
- H2O + LACT <=> D-Glucose + Galactose in the cytosol. Lactose galactohydrolase (EC 3.2.1.108, 3.2.1.23), encoded by XM25_RS05995 and XM25_RS03140.
- Acetyl-CoA + Maltose => CoA + Acetyl-maltose in the cytosol. Acetyl-CoA:maltose O-acetyltransferase (EC 2.3.1.79), encoded by XM25_RS18590.

(aminomethyl)phosphonate degradation
- H2O + PPi => 2 Phosphate + H+ in the cytosol. diphosphate phosphohydrolase (EC 3.6.1.1), encoded by XM25_RS17180.

Taurine and hypotaurine metabolism
- ATP + Acetate <=> ADP + Acetylphosphate in the cytosol. ATP:acetate phosphotransferase (EC 2.7.2.1, 2.7.2.15), encoded by XM25_RS08465.
- O2 + 2-Oxoglutarate + Taurine => CO2 + Succinate + Sulfite + Aminoacetaldehyde in the cytosol. Taurine, 2-oxoglutarate:O2 oxidoreductase (sulfite-forming) (EC 1.14.11.17), encoded by XM25_RS18575.

Polycyclic aromatic hydrocarbon degradation
- NADH + O2 + 2 H+ + 1-Hydroxy-2-naphthoate => H2O + NAD + CO2 + 1,2-Naphthalenediol in the cytosol. 1-hydroxy-2-naphthoate,NADH:oxygen oxidoreductase (2-hydroxylating, decarboxylating) (EC 1.14.13.1, 1.14.13.135), encoded by XM25_RS09930 and XM25_RS20285.

Purine and Pyrimidine Biosynthesis
- S-Dihydroorotate + Menaquinone 8 => Orotate + Menaquinol 8 in the cytosol. dihydroorotic acid (menaquinone-8) (EC 1.3.3.1), encoded by XM25_RS22435.

Transport, extracellular
- Ca2+ [cytosol] + H+ [extracellular space] <=> Ca2+ [extracellular space] + H+ [cytosol]. calcium transport in/out via proton antiporter (EC 2.A.19.-.-), encoded by XM25_RS13270.
- Phosphate [extracellular space] + 3 Na+ [extracellular space] <=> Phosphate [cytosol] + 3 Na+ [cytosol]. phosphate transport in/out via three Na+ symporter (EC 2.A.58.-.-), encoded by XM25_RS01220 and XM25_RS02455.

Methane metabolism
- H2O + D-fructose-1,6-bisphosphate => Phosphate + D-fructose-6-phosphate in the cytosol. D-Fructose-1,6-bisphosphate 1-phosphohydrolase (EC 3.1.3.11), encoded by XM25_RS05745 or XM25_RS03210.
- D-fructose-1,6-bisphosphate <=> Glycerone-phosphate + Glyceraldehyde3-phosphate in the cytosol. D-fructose-1,6-bisphosphate D-glyceraldehyde-3-phosphate-lyase (glycerone-phosphate-forming) (EC 4.1.2.13), encoded by XM25_RS03225 or (XM25_RS14320 and XM25_RS08575).

poly(ribitol phosphate) wall teichoic acid biosynthesis I (B. subtilis)
- UDP-N-acetyl-D-mannosamine + Undecaprenyl diphospho N-acetyl-glucosamine <=> UDP + N-Acetyl-beta-D-mannosaminyl-1,4-N-acetyl-D- glucosaminyldiphosphoundecaprenol in the cytosol. UDP-N-acetyl-D-mannosamine:N-acetyl-beta-D-glucosaminyldiphosphoundecaprenol beta-1,4-N-acetylmannosaminyltransferase (EC 2.4.1.187), encoded by XM25_RS22650 and XM25_RS01935.

Cyanoamino acid metabolism
- L-Glutamate + L-3-Cyanoalanine <=> H2O + gamma-Glutamyl-beta-cyanoalanine in the cytosol. (5-Glutamyl)-peptide:amino-acid 5-glutamyltransferase (EC 2.3.2.2), encoded by XM25_RS02280.

Vitamin B12 metabolism
- 0.5 O2 + H+ + Precorrin 3A <=> Precorrin 3B in the cytosol. Precorrin 3A + Oxygen <=> Precorrin 3B, encoded by XM25_RS19495.

superpathway of phospholipid biosynthesis I (bacteria)
- Glycerol-3-phosphate + strcoa => CoA + 1-octadecanoyl-sn-glycerol 3-phosphate in the cytosol. acyl-CoA:sn-glycerol-3-phosphate 1-O-acyltransferase (EC 2.3.1.15), encoded by XM25_RS09175 and XM25_RS05605.

Ascorbate and aldarate metabolism
- NAD + L-Arabinose <=> NADH + H+ + L-Arabinono-1,4-lactone in the cytosol. L-Arabinose:NAD+ 1-oxidoreductase (EC 1.1.1.46), encoded by XM25_RS21260.

Peptidoglycan Metabolism
- ATP + NH3 + Undecaprenyl-diphospho-N-acetylmuramoyl-(N-acetylglucosamine)-L-alanyl-D-glutamyl-L-lysyl-D-alanyl-D-alanine => ADP + Phosphate + H+ + Undecaprenyl-diphospho-N-acetylmuramoyl-(N-acetylglucosamine)-L-alanyl-D-glutaminyl-L-lysyl-D-alanyl-D-alanine in the cytosol. Undecaprenyl-diphospho-N-acetylmuramoyl-(N-acetylglucosamine)- (EC 6.3.1.2), encoded by XM25_RS07170.

L-idonate degradation
- NADP + GLCN <=> NADPH + H+ + 5-Dehydrogluconate in the cytosol. D-Gluconate:NADP+ 5-oxidoreductase (EC 1.1.1.69), encoded by XM25_RS09950.

superoxide radicals degradation
- 2 H+ + 2 O2- => O2 + H2O2 in the cytosol. Superoxide:superoxide oxidoreductase (EC 1.15.1.1), encoded by XM25_RS02545.

Tryptophan metabolism
- L-Tryptophan + H+ => CO2 + Tryptamine in the cytosol. L-Tryptophan decarboxy-lyase (EC 4.1.1.105, 4.1.1.28), encoded by XM25_RS03630.
- H+ + Indolepyruvate => CO2 + Indoleacetaldehyde in the cytosol. 3-(indol-3-yl)pyruvate carboxy-lyase [(2-indol-3-yl)acetaldehyde-forming] (EC 4.1.1.43, 4.1.1.74), encoded by XM25_RS03630.

superpathway of chorismate metabolism
- H2O + GTP => Formate + H+ + 7,8-Dihydroneopterin 3'-triphosphate in the cytosol. GTP 7,8-8,9-dihydrolase (EC 3.5.4.16), encoded by XM25_RS09865.
- 1-4-Dihydroxy-2-naphthoate + Farnesylfarnesylgeraniol => CO2 + PPi + 2-Demethylmenaquinol 8 in the cytosol. 1,4-dihydroxy-2-naphthoate octaprenyltransferase (EC 2.5.1.74), no gene assigned.

Citric Acid Cycle
- Fumarate + Menaquinol 8 <=> Succinate + Menaquinone 8 in the cytosol. fumarate reductase (EC 1.3.99.1), encoded by XM25_RS17305 or XM25_RS17315 or (XM25_RS17305 and XM25_RS17290).
- Fumarate + 2-Demethylmenaquinol 8 <=> Succinate + 2-Demethylmenaquinone 8 in the cytosol. fumarate reductase (EC 1.3.99.1), encoded by XM25_RS17305 or XM25_RS17315 or (XM25_RS17305 and XM25_RS17290).

Dioxin degradation
- NADH + O2 + 2 H+ + SALC => H2O + NAD + CO2 + Catechol in the cytosol. salicylate,NADH:oxygen oxidoreductase (1-hydroxylating, decarboxylating) (EC 1.14.13.1), encoded by XM25_RS09930 and XM25_RS20285.

Oxidoreduction of electron transfer metabolites
- NADH [cytosol] + 4.5 H+ [cytosol] + Ubiquinone-8 [cytosol] <=> NAD [cytosol] + 3.5 H+ [extracellular space] + Ubiquinol-8 [cytosol]. NADH dehydrogenase (ubiquinone-8 & 3.5 protons) (EC 1.6.5.3), encoded by XM25_RS06975 and XM25_RS06935 and XM25_RS06940 and XM25_RS06970 and XM25_RS06920 and XM25_RS06960 and XM25_RS06945 and XM25_RS06910 and XM25_RS06915 and XM25_RS06980 and XM25_RS06925 and XM25_RS06985 and XM25_RS06930 and XM25_RS06965.

rubber biosynthesis
- Isopentenyldiphosphate + Farnesyldiphosphate => PPi + H+ + trans,trans,cis-Geranylgeranyl diphosphate in the cytosol. Farnesyl diphosphate:Isopentenyl diphosphate farnesyl cistransferase (EC 2.5.1.-), encoded by XM25_RS05935.

Alanine and Aspartate Metabolism
- H2O + FAD + H+ + D-Alanine <=> NH3 + Pyruvate + FADH2 in the cytosol. D-Amino acid dehydrogenase (EC 1.4.99.1), encoded by XM25_RS16185 and XM25_RS13575 and XM25_RS18465.

heterolactic fermentation
- NAD + 6-Phospho-D-gluconate <=> NADH + CO2 + D-Ribulose5-phosphate in the cytosol. rxn11040 (EC 1.1.1.343, 1.1.1.44), encoded by XM25_RS09945.

ATP biosynthesis
- ADP [cytosol] + Phosphate [cytosol] + 4 H+ [extracellular space] <=> H2O [cytosol] + ATP [cytosol] + 3 H+ [cytosol]. F(1)-ATPase (EC 3.6.3.14, 7.1.2.2), encoded by XM25_RS16975 and XM25_RS16965 and XM25_RS08505 and XM25_RS16980 and XM25_RS01510 and XM25_RS16960 and XM25_RS08470 and XM25_RS16970 and XM25_RS08510 and XM25_RS08475.

adenosylcobalamin biosynthesis II (aerobic)
- S-Adenosyl-L-methionine + UroporphyrinogenIII <=> S-Adenosyl-homocysteine + H+ + Precorrin 1 in the cytosol. S-adenosyl-L-methionine:uroporphyrinogen-III C-methyltransferase (EC 2.1.1.107), encoded by XM25_RS21000 and XM25_RS10535 and XM25_RS19395.
- S-Adenosyl-L-methionine + Precorrin 1 <=> S-Adenosyl-homocysteine + Precorrin 2 in the cytosol. S-adenosyl-L-methionine:precorrin-1 C-methyltransferase (EC 2.1.1.107), encoded by XM25_RS21000 and XM25_RS10535 and XM25_RS19395.

D-Alanine metabolism
- L-Alanine <=> D-Alanine in the cytosol. alanine racemase (EC 5.1.1.1), encoded by XM25_RS04820.
- ATP + 2 D-Alanine => ADP + Phosphate + H+ + Ala-Ala in the cytosol. D-AlanineD-Alanine ligase (ADP-forming) (EC 6.3.2.4), no gene assigned.

Butanoate metabolism
- ATP + CoA + Acetoacetate => PPi + AMP + H+ + Acetoacetyl-CoA in the cytosol. Acetoacetate:CoA ligase (AMP-forming) (EC 6.2.1.16), encoded by XM25_RS08355 or XM25_RS14540.

aerobic respiration I (cytochrome c)
- NADH + H+ + Ubiquinone-8 => NAD + Ubiquinol-8 in the cytosol. dihydronicotinamide adenine dinucleotide-coenzyme Q reductase (EC 1.6.5.2, 1.6.5.3, 1.6.5.9), encoded by XM25_RS02945.
- Succinate + Ubiquinone-8 <=> Fumarate + Ubiquinol-8 in the cytosol. fumarate reductase complex (i.e. FRD, involved in anaerobic respiration, repressed in aerobic respiration) (EC 1.3.5.1, 1.3.99.1), encoded by XM25_RS17305 or XM25_RS17315 or (XM25_RS17305 and XM25_RS17290).

Synthesis and degradation of ketone bodies
- NAD + (R)-3-Hydroxybutanoate <=> NADH + H+ + Acetoacetate in the cytosol. (R)-3-Hydroxybutanoate:NAD+ oxidoreductase (EC 1.1.1.30), encoded by XM25_RS08390.

long-chain fatty acid activation
- ATP + CoA + ocdca => PPi + AMP + H+ + strcoa in the cytosol. acyl-coenzyme A ligase (EC 6.2.1.3), encoded by XM25_RS14540.
- ATP + CoA + Myristic acid => PPi + AMP + H+ + Myristoyl-CoA in the cytosol. acyl-coenzyme A ligase (EC 6.2.1.3), encoded by XM25_RS14540.

Valine, leucine, and isoleucine metabolism
- NAD + 3-Hydroxyisobutyrate <=> NADH + H+ + 3-Oxo-2-methylpropanoate in the cytosol. 3-Hydroxy-2-methylpropanoate:NAD+ oxidoreductase (EC 1.1.1.31), encoded by XM25_RS14530.
- NAD + 2-Isopropylmalate => NADH + CO2 + 4MOP in the cytosol. 3-isopropylmalate dehydrogenase, no gene assigned.

Carbon fixation pathways in prokaryotes
- Fumarate + FADH2 => FAD + Succinate + H+ in the cytosol. Succinate:(acceptor) oxidoreductase (EC 1.3.99.1), encoded by XM25_RS17315 or (XM25_RS17305 and XM25_RS17290).

superpathway of cytosolic glycolysis (plants), pyruvate dehydrogenase and TCA cycle
- NAD + CoA + 2-Oxoglutarate <=> NADH + CO2 + Succinyl-CoA in the cytosol. 2-Oxoglutarate dehydrogenase complex (EC 1.2.1.M9, 1.2.4.2, 1.8.1.4), encoded by XM25_RS17250 or XM25_RS17230 or XM25_RS17245.

Inositol Metabolism
- H2O + DKDI => H+ + DKH in the cytosol. rxn03931 (EC 3.7.1.-), encoded by XM25_RS16710.

Nucleotide Metabolism
- AMP + Triphosphate <=> ADP + PPi in the cytosol. adenylate kinase (Inorganic triphosphate), encoded by XM25_RS09465.

Aminobenzoate degradation
- H2O + 4-Nitrophenyl phosphate => Phosphate + PNP in the cytosol. 4-Nitrophenyl phosphate phosphohydrolase (EC 3.1.3.1, 3.1.3.2, 3.1.3.41), encoded by XM25_RS11055.

superpathway of histidine, purine, and pyrimidine biosynthesis
- S-Dihydroorotate + Ubiquinone-8 => Orotate + Ubiquinol-8 in the cytosol. (S)-dihydroorotate:quinone oxidoreductase (EC 1.3.3.1, 1.3.5.2), encoded by XM25_RS22435.

Biotin metabolism
- L-Alanine + H+ + Pimeloyl-CoA => CoA + CO2 + 8-Amino-7-oxononanoate in the cytosol. 6-Carboxyhexanoyl-CoA:L-alanine C-carboxyhexanoyltransferase (decarboxylating) (EC 2.3.1.47), encoded by XM25_RS12940.

Transport, Outer Membrane Porin
- K+ [extracellular space] <=> K+ [cytosol]. Potassium uptake (EC 1.A.1.-.-), encoded by XM25_RS15020.

Sulfur metabolism
- 3 H2O + 3 NADP + H2S <=> 3 NADPH + 3 H+ + Sulfite in the cytosol. hydrogen-sulfide:NADP+ oxidoreductase (EC 1.8.1.2, 1.8.2.2), encoded by XM25_RS10525.
- APS + FADH2 => FAD + AMP + 2 H+ + Sulfite in the cytosol. AMP,sulfite:acceptor oxidoreductase (adenosine-5'-phosphosulfate-forming) (EC 1.8.99.2), no gene assigned.

Alternate Carbon
- S-Adenosyl-L-methionine + trans-Aconitate <=> S-Adenosyl-homocysteine + (E)-3-(Methoxycarbonyl)pent-2-enedioate in the cytosol. S-adenosyl-L-methionine:(E)-prop-1-ene-1,2,3-tricarboxylate 2'-O-methyltransferase (EC 2.1.1.144), encoded by XM25_RS11270.

pentose phosphate pathway (oxidative branch) I
- NADP + D-glucose-6-phosphate <=> NADPH + H+ + 6-phospho-D-glucono-1-5-lactone in the cytosol. D-glucose-6-phosphate:NADP+ 1-oxidoreductase (EC 1.1.1.363, 1.1.1.49), encoded by XM25_RS19365.

Fatty acid activation
- ATP + CoA + octadecenoate => PPi + AMP + Octadecenoyl-CoA in the cytosol. fatty-acid--CoA ligase (octadecenoate), encoded by XM25_RS14540.

Fatty acid synthesis
- 16 NADPH + 15 H+ + Acetoacetyl-ACP + 7 Malonyl-acyl-carrierprotein- => 8 H2O + 16 NADP + 7 CO2 + 7 ACP + Octadecanoyl-ACP in the cytosol. Fatty acid biosynthesis (n-C18:0), no gene assigned.

Teichoic acid biosynthesis
- Isopentenyldiphosphate + all-trans-Hexaprenyl diphosphate => PPi + H+ + all-trans-Heptaprenyl diphosphate in the cytosol. trans-hexaprenyltranstransferase (EC 2.5.1.-, 2.5.1.30), no gene assigned.

Lipids
- 12 NADPH + Acetyl-CoA + 17 H+ + 6 Malonyl-CoA => 5 H2O + 12 NADP + 7 CoA + 6 CO2 + Myristic acid in the cytosol. b-ketoacyl synthetase (n-C14:0), no gene assigned.

L-isoleucine degradation I
- NAD + CoA + 3MOP => NADH + CO2 + 2-Methylbutyryl-CoA in the cytosol. (S)-3-methyl-2-oxopentanoate:NAD+ 2-oxidoreductase (CoA-methylbutanoylating) (EC 1.2.1.-, 1.2.1.25), no gene assigned.

D-arabinose degradation II
- D-Ribulose => D-Arabinose in the cytosol. D-arabinose aldose-ketose-isomerase (EC 5.3.1.3), no gene assigned.

Lipid A-core biosynthesis (E. coli K-12)
- 3 H+ + kdo2-lipid a + ADP-L-glycero-D-manno-heptose => ADP + heptosyl-kdo2-lipidA in the cytosol. heptosyltransferase I (LPS core synthesis) (EC 2.4.-.-), no gene assigned.
- ADP-L-glycero-D-manno-heptose + heptosyl-kdo2-lipidA => ADP + heptosyl-heptosyl-kdo2-lipidA in the cytosol. heptosyltransferase II (LPS core synthesis) (EC 2.-.-.-), no gene assigned.

L-leucine degradation I
- NAD + CoA + 4MOP => NADH + CO2 + Isovaleryl-CoA in the cytosol. 4-methyl-2-oxopentanoate:NAD+ oxidoreductase (CoA-mehtylpropanoylating) (EC 1.2.1.25), no gene assigned.

Threonine and Lysine Metabolism
- NADPH + NH3 + 2 H+ + tetrahydrodipicolinate => NADP + meso-2,6-Diaminopimelate in the cytosol. diaminopimelate dehydrogenase, no gene assigned.

L-lysine biosynthesis I
- Pyruvate + L-Aspartate4-semialdehyde => 2 H2O + H+ + Dihydrodipicolinate in the cytosol. L-Aspartate-4-semialdehyde hydro-lyase (adding pyruvate and cyclizing) (EC 4.2.1.52), no gene assigned.